# Photosynthesis > photophosphorylation > ATP synthase complex

Organism: Oryza sativa ssp. japonica
Source: MapMan bin assignment (PLAZA 5.0)

Photosynthesis > photophosphorylation > ATP synthase complex > membrane CF0 subcomplex (1):
- LOC4332431 (ATP synthase subunit b', chloroplastic)

Photosynthesis > photophosphorylation > ATP synthase complex > peripheral CF1 subcomplex (2):
- Os10g0355800
- LOC4343366 (ATP synthase subunit gamma, chloroplastic)

Photosynthesis > photophosphorylation > ATP synthase complex > assembly (3):
LOC4334178, LOC4325906, LOC4347667

Identifier: 1.1.9
Parent bin: Photosynthesis > photophosphorylation
Child terms with annotated genes: Photosynthesis > photophosphorylation > ATP synthase complex > membrane CF0 subcomplex (1); Photosynthesis > photophosphorylation > ATP synthase complex > peripheral CF1 subcomplex (2); Photosynthesis > photophosphorylation > ATP synthase complex > assembly (3)
